D-alanine biosynthesis in Mycetocola zhujimingii

Class: Amino-acid biosynthesis. Proteins placed by automatic annotation (unreviewed entries).

Sub-pathway: D-alanine from L-alanine
Step 1 of 1: alanine racemase (EC 5.1.1.1). Genes: alr (DF223_08710, A0A2U1TDT3)
  L-alanine = D-alanine [RHEA:20249]
